A KEGG organism pathway
Organism: Polynucleobacter sp. SHI2 (Prokaryotes > Bacteria > Betaproteobacteria > Polynucleobacter)
Genes are placed on KEGG's reference pathway by orthology. The organism may not use every step.

Reaction sequence 1:
(1) D-Fructose 6-phosphate => D-Glucosamine 6-phosphate. L-Glutamine + D-Fructose 6-phosphate <=> L-Glutamate + D-Glucosamine 6-phosphate (R00768, EC 2.6.1.16). Catalysed by glutamine---fructose-6-phosphate transaminase (isomerizing): glmS-2 (PSHI2_22830).
(2) D-Glucosamine 6-phosphate <=> alpha-D-Glucosamine 1-phosphate. alpha-D-Glucosamine 1-phosphate <=> D-Glucosamine 6-phosphate (R02060, EC 5.4.2.10). Catalysed by phosphoglucosamine mutase: glmM (PSHI2_06840).
(3) alpha-D-Glucosamine 1-phosphate => N-Acetyl-alpha-D-glucosamine 1-phosphate. Acetyl-CoA + alpha-D-Glucosamine 1-phosphate <=> CoA + N-Acetyl-alpha-D-glucosamine 1-phosphate (R05332, EC 2.3.1.157). Catalysed by bifunctional UDP-N-acetylglucosamine pyrophosphorylase / glucosamine-1-phosphate N-acetyltransferase: glmU (PSHI2_22840).
(4) N-Acetyl-alpha-D-glucosamine 1-phosphate => UDP-N-acetyl-alpha-D-glucosamine. UTP + N-Acetyl-alpha-D-glucosamine 1-phosphate <=> Diphosphate + UDP-N-acetyl-alpha-D-glucosamine (R00416, EC 2.7.7.23). Catalysed by bifunctional UDP-N-acetylglucosamine pyrophosphorylase / glucosamine-1-phosphate N-acetyltransferase: glmU.
(5) UDP-N-acetyl-alpha-D-glucosamine => UDP-N-acetyl-3-(1-carboxyvinyl)-D-glucosamine. Phosphoenolpyruvate + UDP-N-acetyl-alpha-D-glucosamine <=> UDP-N-acetyl-3-(1-carboxyvinyl)-D-glucosamine + Orthophosphate (R00660, EC 2.5.1.7). Catalysed by UDP-N-acetylglucosamine 1-carboxyvinyltransferase: murA (PSHI2_01110).
(6) UDP-N-acetyl-3-(1-carboxyvinyl)-D-glucosamine => UDP-N-acetylmuramate. UDP-N-acetylmuramate + NAD+ <=> UDP-N-acetyl-3-(1-carboxyvinyl)-D-glucosamine + NADH + H+ (R03191, EC 1.3.1.98). Catalysed by UDP-N-acetylmuramate dehydrogenase: murB (PSHI2_03430). Alternatively: UDP-N-acetylmuramate + NADP+ <=> UDP-N-acetyl-3-(1-carboxyvinyl)-D-glucosamine + NADPH + H+ (R03192, EC 1.3.1.98). Catalysed by UDP-N-acetylmuramate dehydrogenase: murB.

Reaction sequence 2:
(1) 1,6-Anhydro-N-acetyl-beta-muramate => N-Acetylmuramic acid 6-phosphate. ATP + 1,6-Anhydro-N-acetyl-beta-muramate + H2O <=> ADP + N-Acetylmuramic acid 6-phosphate (R12755, EC 2.7.1.170). Catalysed by anhydro-N-acetylmuramic acid kinase: anmK (PSHI2_21740).
(2) N-Acetylmuramic acid 6-phosphate => N-Acetylmuramate. N-Acetylmuramic acid 6-phosphate + H2O <=> N-Acetylmuramate + Orthophosphate (R11785, EC 3.1.3.105). Catalysed by N-acetyl-D-muramate 6-phosphate phosphatase: gph-1 (PSHI2_15070).
(3) N-Acetylmuramate => N-Acetylmuramic acid alpha-1-phosphate. N-Acetylmuramate + ATP <=> N-Acetylmuramic acid alpha-1-phosphate + ADP (R11024, EC 2.7.1.221). Catalysed by N-acetylmuramate 1-kinase: PSHI2_21620.
(4) N-Acetylmuramic acid alpha-1-phosphate => UDP-N-acetylmuramate. N-Acetylmuramic acid alpha-1-phosphate + UTP <=> UDP-N-acetylmuramate + Diphosphate (R11025, EC 2.7.7.99). Catalysed by N-acetyl-alpha-D-muramate 1-phosphate uridylyltransferase: PSHI2_21630.

Reaction sequence 3:
(1) D-Fructose 6-phosphate <=> D-Mannose 6-phosphate. D-Mannose 6-phosphate <=> D-Fructose 6-phosphate (R00772, EC 5.3.1.8). Catalysed by mannose-1-phosphate guanylyltransferase / mannose-6-phosphate isomerase: wbpW (PSHI2_02750).
(2) D-Mannose 6-phosphate <=> D-Mannose 1-phosphate (R01818, EC 5.4.2.8). Catalysed by phosphomannomutase / phosphoglucomutase: pgm (PSHI2_17150).
(3) D-Mannose 1-phosphate <=> GDP-mannose. GTP + D-Mannose 1-phosphate <=> Diphosphate + GDP-mannose (R00885, EC 2.7.7.13). Catalysed by mannose-1-phosphate guanylyltransferase / mannose-6-phosphate isomerase: wbpW.
(4) GDP-mannose => GDP-4-dehydro-6-deoxy-D-mannose. GDP-mannose <=> GDP-4-dehydro-6-deoxy-D-mannose + H2O (R00888, EC 4.2.1.47). Catalysed by GDPmannose 4,6-dehydratase: gmd (PSHI2_02880).
(5) GDP-4-dehydro-6-deoxy-D-mannose => GDP-4-amino-4,6-dideoxy-alpha-D-mannose. GDP-4-amino-4,6-dideoxy-alpha-D-mannose + 2-Oxoglutarate <=> GDP-4-dehydro-6-deoxy-D-mannose + L-Glutamate (R10460, EC 2.6.1.102). Catalysed by perosamine synthetase: perA (PSHI2_02850).

Reaction sequence 4 (genes listed for only part of it):
(1) alpha-D-Glucose => alpha-D-Glucose 6-phosphate. Reaction R01786 or R02189. No gene is listed for this step.
(2) alpha-D-Glucose 6-phosphate <=> D-Glucose 1-phosphate. D-Glucose 1-phosphate <=> alpha-D-Glucose 6-phosphate (R00959, EC 5.4.2.2). Catalysed by phosphomannomutase / phosphoglucomutase: pgm.
(3) D-Glucose 1-phosphate <=> UDP-glucose. UTP + D-Glucose 1-phosphate <=> Diphosphate + UDP-glucose (R00289, EC 2.7.7.9). Catalysed by UTP--glucose-1-phosphate uridylyltransferase: PSHI2_19840.

Further reactions:
* UDP-glucose => UDP-glucuronate. UDP-glucose + H2O + 2 NAD+ <=> UDP-glucuronate + 2 NADH + 2 H+ (R00286, EC 1.1.1.22). Catalysed by UDPglucose 6-dehydrogenase: udg (PSHI2_14940).
* N-Acetyl-D-glucosamine => N-Acetyl-alpha-D-glucosamine 1-phosphate. N-Acetyl-D-glucosamine + ATP <=> N-Acetyl-alpha-D-glucosamine 1-phosphate + ADP (R08968, EC 2.7.1.162, 2.7.1.-). Catalysed by N-acetylmuramate 1-kinase: PSHI2_21620.
* Chitobiose => N-Acetyl-D-glucosamine. Chitobiose + H2O <=> 2 N-Acetyl-D-glucosamine (R00022, EC 3.2.1.52). Catalysed by beta-N-acetylhexosaminidase: nagZ (PSHI2_14320).
* alpha-D-Glucose 6-phosphate <=> beta-D-Fructose 6-phosphate (R02740, EC 5.3.1.9). Catalysed by glucose-6-phosphate isomerase: pgi (PSHI2_17140).
* alpha-D-Glucose 6-phosphate <=> D-Fructose 6-phosphate (R13199, EC 5.3.1.9). Catalysed by glucose-6-phosphate isomerase: pgi.
* D-Glucose 1-phosphate => dTDP-glucose. dTTP + D-Glucose 1-phosphate <=> Diphosphate + dTDP-glucose (R02328, EC 2.7.7.24). Catalysed by glucose-1-phosphate thymidylyltransferase: rmlA (PSHI2_02950).
* D-Mannose => D-Mannose 6-phosphate. Protein N(pi)-phospho-L-histidine + D-Mannose <=> Protein histidine + D-Mannose 6-phosphate (R02630, EC 2.7.1.191). Catalysed by mannose PTS system EIIA component: PSHI2_22480.

The pathway described above: Amino sugar and nucleotide sugar metabolism - Polynucleobacter sp. SHI2
KEGG pathway poly00520
Class: Metabolism > Glycan biosynthesis and metabolism

Modules complete in this genome:
* UDP-GlcNAc biosynthesis, prokaryotes, Fru-6P => UDP-GlcNAc (M00909)
* UDP-MurNAc biosynthesis, Fru-6P => UDP-MurNAc (M00995)
* GDP-D-Rha4N biosynthesis, Fru-6P => GDP-D-Rha4N (M01006)
* UDP-MurNAc biosynthesis, anhMurNAc => UDP-MurNAc (M00996)
* GDP-Man biosynthesis, Fru-6P => GDP-Man (M01000)
